# Sik1
Organism: Rattus norvegicus (translated from human by orthology)
Modification: phosphorylation
Protein name: Serine/threonine-protein kinase SIK1

Substrates and sites (the sources may list a subunit or partner of the modifying enzyme):
1. Crtc1: Ser167 [SIGNOR; PMID 16817901]
2. Crtc2: Ser70 [SIGNOR; PMID 16306228]; Ser171 [SIGNOR; PMID 16817901]; Ser348 [SIGNOR; PMID 16306228]
3. Scarb1: Ser496 [PhosphoSite]
4. Sik1: Ser186 [PhosphoSite]